L-threonine degradation via oxydo-reductase pathway in Algoriphagus aquaeductus

Class: Amino-acid degradation. Proteins placed by automatic annotation (unreviewed entries).

Sub-pathway: glycine from L-threonine
Step 2 of 2: glycine C-acetyltransferase (EC 2.3.1.29). Genes: kbl (CLV31_10461, A0A326S3B9)
  glycine + acetyl-CoA = (2S)-2-amino-3-oxobutanoate + CoA [RHEA:20736]
